A KEGG organism pathway
Organism: Haemophilus influenzae 10810 (serotype b) (Prokaryotes > Bacteria > other Gammaproteobacteria > Haemophilus)
The steps and any description are KEGG's general ones. This genome's genes are matched to them by orthology.

Reaction sequence 1 (genes listed for only part of it):
Step 1: D-Glyceraldehyde 3-phosphate + Pyruvate <=> 1-Deoxy-D-xylulose 5-phosphate. Pyruvate + D-Glyceraldehyde 3-phosphate <=> 1-Deoxy-D-xylulose 5-phosphate + CO2 (R05636, EC 2.2.1.7). Catalysed by 1-deoxy-D-xylulose-5-phosphate synthase: HIB_16460.
Step 2: 1-Deoxy-D-xylulose 5-phosphate => 2-C-Methyl-D-erythritol 4-phosphate. 2-C-Methyl-D-erythritol 4-phosphate + NADP+ <=> 1-Deoxy-D-xylulose 5-phosphate + NADPH + H+ (R05688, EC 1.1.1.267). Catalysed by 1-deoxy-D-xylulose-5-phosphate reductoisomerase: HIB_09400.
Step 3: 2-C-Methyl-D-erythritol 4-phosphate => 4-(Cytidine 5'-diphospho)-2-C-methyl-D-erythritol. 2-C-Methyl-D-erythritol 4-phosphate + CTP <=> 4-(Cytidine 5'-diphospho)-2-C-methyl-D-erythritol + Diphosphate (R05633, EC 2.7.7.60). Catalysed by 2-C-methyl-D-erythritol 4-phosphate cytidylyltransferase: HIB_08020.
Step 4: 4-(Cytidine 5'-diphospho)-2-C-methyl-D-erythritol => 2-Phospho-4-(cytidine 5'-diphospho)-2-C-methyl-D-erythritol. 4-(Cytidine 5'-diphospho)-2-C-methyl-D-erythritol + ATP <=> 2-Phospho-4-(cytidine 5'-diphospho)-2-C-methyl-D-erythritol + ADP (R05634, EC 2.7.1.148). Catalysed by 4-diphosphocytidyl-2-C-methyl-D-erythritol kinase: HIB_17880.
Step 5: 2-Phospho-4-(cytidine 5'-diphospho)-2-C-methyl-D-erythritol => 2-C-Methyl-D-erythritol 2,4-cyclodiphosphate. 2-Phospho-4-(cytidine 5'-diphospho)-2-C-methyl-D-erythritol <=> 2-C-Methyl-D-erythritol 2,4-cyclodiphosphate + CMP (R05637, EC 4.6.1.12). Catalysed by 2-C-methyl-D-erythritol 2,4-cyclodiphosphate synthase: HIB_08010.
Step 6: 2-C-Methyl-D-erythritol 2,4-cyclodiphosphate => 1-Hydroxy-2-methyl-2-butenyl 4-diphosphate. 2-C-Methyl-D-erythritol 2,4-cyclodiphosphate + 2 Reduced ferredoxin <=> 1-Hydroxy-2-methyl-2-butenyl 4-diphosphate + H2O + 2 Oxidized ferredoxin (R08689, EC 1.17.7.1). Catalysed by (E)-4-hydroxy-3-methylbut-2-enyl-diphosphate synthase: HIB_04790. Alternatively: 1-Hydroxy-2-methyl-2-butenyl 4-diphosphate + H2O + Oxidized flavodoxin <=> 2-C-Methyl-D-erythritol 2,4-cyclodiphosphate + Reduced flavodoxin (R10859, EC 1.17.7.3). Catalysed by (E)-4-hydroxy-3-methylbut-2-enyl-diphosphate synthase: HIB_04790.
Step 7: 1-Hydroxy-2-methyl-2-butenyl 4-diphosphate => Isopentenyl diphosphate. 1-Hydroxy-2-methyl-2-butenyl 4-diphosphate + 2 Reduced ferredoxin + 2 H+ <=> Isopentenyl diphosphate + 2 Oxidized ferredoxin + H2O (R05884, EC 1.17.7.4). Catalysed by 4-hydroxy-3-methylbut-2-en-1-yl diphosphate reductase: HIB_11450.
Step 8: Isopentenyl diphosphate <=> Dimethylallyl diphosphate. Reaction R01123. No gene is listed for this step.

Reaction sequence 2 (genes listed for only part of it):
Step 1: Dimethylallyl diphosphate + Isopentenyl diphosphate => Geranyl diphosphate. Dimethylallyl diphosphate + Isopentenyl diphosphate <=> Diphosphate + Geranyl diphosphate (R01658, EC 2.5.1.1). Catalysed by farnesyl diphosphate synthase: HIB_16450.
Step 2: Geranyl diphosphate + Isopentenyl diphosphate => trans,trans-Farnesyl diphosphate. Geranyl diphosphate + Isopentenyl diphosphate <=> Diphosphate + trans,trans-Farnesyl diphosphate (R02003, EC 2.5.1.10). Catalysed by farnesyl diphosphate synthase: HIB_16450.
Step 3: trans,trans-Farnesyl diphosphate + Isopentenyl diphosphate => Geranylgeranyl diphosphate. Reaction R02061. No gene is listed for this step.

Further reactions:
* Acetyl-CoA <=> Acetoacetyl-CoA. 2 Acetyl-CoA <=> CoA + Acetoacetyl-CoA (R00238, EC 2.3.1.9). Catalysed by acetyl-CoA C-acetyltransferase: HIB_09020.
* 1-Hydroxy-2-methyl-2-butenyl 4-diphosphate => Dimethylallyl diphosphate. Dimethylallyl diphosphate + 2 Oxidized ferredoxin + H2O <=> 1-Hydroxy-2-methyl-2-butenyl 4-diphosphate + 2 Reduced ferredoxin + 2 H+ (R08210, EC 1.17.7.4). Catalysed by 4-hydroxy-3-methylbut-2-en-1-yl diphosphate reductase: HIB_11450.
* trans,trans-Farnesyl diphosphate => di-trans,poly-cis-Undecaprenyl diphosphate. trans,trans-Farnesyl diphosphate + 8 Isopentenyl diphosphate <=> di-trans,poly-cis-Undecaprenyl diphosphate + 8 Diphosphate (R06447, EC 2.5.1.31). Catalysed by undecaprenyl diphosphate synthase: HIB_10520.
* trans,trans-Farnesyl diphosphate => all-trans-Octaprenyl diphosphate. trans,trans-Farnesyl diphosphate + 5 Isopentenyl diphosphate <=> all-trans-Octaprenyl diphosphate + 5 Diphosphate (R09248, EC 2.5.1.90). Catalysed by octaprenyl-diphosphate synthase: HIB_10140.

The pathway described above: Terpenoid backbone biosynthesis - Haemophilus influenzae 10810 (serotype b)
KEGG pathway hiu00900
Class: Metabolism > Metabolism of terpenoids and polyketides

Terpenoids, also known as isoprenoids, are a large class of natural products consisting of isoprene (C5) units. There are two biosynthetic pathways, the mevalonate pathway and the non-mevalonate pathway or the MEP/DOXP pathway, for the terpenoid building blocks: isopentenyl diphosphate (IPP) and dimethylallyl diphosphate (DMAPP). The action of prenyltransferases then generates higher-order building blocks: geranyl diphosphate (GPP), farsenyl diphosphate (FPP), and geranylgeranyl diphosphate (GGPP), which are the precursors of monoterpenoids (C10), sesquiterpenoids (C15), and diterpenoids (C20), respectively. Condensation of these building blocks gives rise to the precursors of sterols (C30) and carotenoids (C40). The MEP/DOXP pathway is absent in higher animals and fungi, but in green plants the MEP/DOXP and mevalonate pathways co-exist in separate cellular compartments. The MEP/DOXP pathway, operating in the plastids, is responsible for the formation of essential oil monoterpenes and linalyl acetate, some sesquiterpenes, diterpenes, and carotenoids and phytol. The mevalonate pathway, operating in the cytosol, gives rise to triterpenes, sterols, and most sesquiterpenes.
